Terpenoid backbone biosynthesis in Pelomonas saccharophila DSM 654
Subsystem of AGORA2 Pelomonas saccharophila DSM 654, a genome-scale metabolic model of Pelomonas saccharophila DSM 654, version 2.01. It holds 18 reactions and 11 genes.
Reactions are grouped by the subsystem they have in other AGORA2 strains.

1. 1-deoxy-D-xylulose 5-phosphate synthase, EC 4.1.3.37
   Glyceraldehyde 3-phosphate + proton + Pyruvate -> Carbon dioxide + 1-deoxy-D-xylulose 5-phosphate  (cytoplasm)
   Genes: Pelomonas_saccharophila_DSM_654__.RAST.CDS.2248

2. 1-deoxy-D-xylulose reductoisomerase, reversible, EC 1.1.1.267
   1-deoxy-D-xylulose 5-phosphate + proton + Nicotinamide adenine dinucleotide phosphate - reduced <-> 2-C-methyl-D-erythritol 4-phosphate + Nicotinamide adenine dinucleotide phosphate  (cytoplasm)
   Genes: Pelomonas_saccharophila_DSM_654__.RAST.CDS.3711

3. 2-C-methyl-D-erythritol 4-phosphate cytidylyltransferase, EC 2.7.7.60
   2-C-methyl-D-erythritol 4-phosphate + CTP + proton -> 4-(cytidine 5-diphospho)-2-C-methyl-D-erythritol + Diphosphate  (cytoplasm)
   Genes: Pelomonas_saccharophila_DSM_654__.RAST.CDS.3551

4. 4-(cytidine 5-diphospho)-2-C-methyl-D-erythritol kinase, EC 2.7.1.148
   4-(cytidine 5-diphospho)-2-C-methyl-D-erythritol + ATP -> 2-phospho-4-(cytidine 5-diphospho)-2-C-methyl-D-erythritol + ADP + proton  (cytoplasm)
   Genes: Pelomonas_saccharophila_DSM_654__.RAST.CDS.3023

5. 2-C-methyl-D-erythritol 2,4-cyclodiphosphate synthase, EC 4.6.1.12
   2-phospho-4-(cytidine 5-diphospho)-2-C-methyl-D-erythritol -> 2-C-methyl-D-erythritol 2,4-cyclodiphosphate + CMP  (cytoplasm)
   Genes: Pelomonas_saccharophila_DSM_654__.RAST.CDS.3549

6. 2C-methyl-D-erythritol 2,4 cyclodiphosphate dehydratase, EC 1.17.7.1
   2-C-methyl-D-erythritol 2,4-cyclodiphosphate + Nicotinamide adenine dinucleotide - reduced -> 1-hydroxy-2-methyl-2-(E)-butenyl 4-diphosphate + Water + Nicotinamide adenine dinucleotide  (cytoplasm)
   Genes: Pelomonas_saccharophila_DSM_654__.RAST.CDS.3735

7. 1-hydroxy-2-methyl-2-(E)-butenyl 4-diphosphate reductase (dmpp), EC 1.17.1.2
   1-hydroxy-2-methyl-2-(E)-butenyl 4-diphosphate + proton + Nicotinamide adenine dinucleotide - reduced -> Dimethylallyl diphosphate + Water + Nicotinamide adenine dinucleotide  (cytoplasm)
   Genes: Pelomonas_saccharophila_DSM_654__.RAST.CDS.3842

8. 4-hydroxy-3-methylbut-2-enyl diphosphate reductase (NADP), reversible, EC 1.17.1.2
   1-hydroxy-2-methyl-2-(E)-butenyl 4-diphosphate + proton + Nicotinamide adenine dinucleotide phosphate - reduced <-> Dimethylallyl diphosphate + Water + Nicotinamide adenine dinucleotide phosphate  (cytoplasm)
   Genes: Pelomonas_saccharophila_DSM_654__.RAST.CDS.3842

9. 1-hydroxy-2-methyl-2-(E)-butenyl 4-diphosphate reductase (ipdp), EC 1.17.1.2
   1-hydroxy-2-methyl-2-(E)-butenyl 4-diphosphate + proton + Nicotinamide adenine dinucleotide - reduced -> Water + Isopentenyl diphosphate + Nicotinamide adenine dinucleotide  (cytoplasm)
   Genes: Pelomonas_saccharophila_DSM_654__.RAST.CDS.3842

10. geranylgeranyltranstransferase, EC 2.5.1.81
   2-trans,6-trans,10-trans-geranylgeranyl diphosphate(3-) + Isopentenyl diphosphate -> all-trans-Pentaprenyl diphosphate + Diphosphate  (cytoplasm)
   Genes: Pelomonas_saccharophila_DSM_654__.RAST.CDS.1947

11. trans-pentaprenyltranstransferase, EC 2.5.1.90
   Isopentenyl diphosphate + all-trans-Pentaprenyl diphosphate -> all-trans-Hexaprenyl diphosphate + Diphosphate  (cytoplasm)
   Genes: Pelomonas_saccharophila_DSM_654__.RAST.CDS.1947

12. trans-hexaprenyltranstransferase, EC 2.5.1.30
   all-trans-Hexaprenyl diphosphate + Isopentenyl diphosphate -> all-trans-Heptaprenyl diphosphate + Diphosphate  (cytoplasm)
   Genes: Pelomonas_saccharophila_DSM_654__.RAST.CDS.1947

13. all-trans-Heptaprenyltransferase, EC 2.5.1.90
   all-trans-Heptaprenyl diphosphate + Isopentenyl diphosphate -> all-trans-Octaprenyl diphosphate + Diphosphate  (cytoplasm)
   Genes: Pelomonas_saccharophila_DSM_654__.RAST.CDS.1947

14. isopentenyl-diphosphateNAD(P)+ oxidoreductase, EC 1.17.1.2
   1-hydroxy-2-methyl-2-(E)-butenyl 4-diphosphate + proton + Nicotinamide adenine dinucleotide phosphate - reduced -> Water + Isopentenyl diphosphate + Nicotinamide adenine dinucleotide phosphate  (cytoplasm)
   Genes: Pelomonas_saccharophila_DSM_654__.RAST.CDS.3842

15. geranylgeranyltransferase, EC 2.5.1.32
   2 2-trans,6-trans,10-trans-geranylgeranyl diphosphate(3-) <-> Prephytoene diphosphate + Diphosphate  (cytoplasm)
   Genes: Pelomonas_saccharophila_DSM_654__.RAST.CDS.2132 or Pelomonas_saccharophila_DSM_654__.RAST.CDS.2131

16. geranylgeranyltransferase, EC 2.5.1.32
   Prephytoene diphosphate <-> Phytoene + Diphosphate  (cytoplasm)
   Genes: Pelomonas_saccharophila_DSM_654__.RAST.CDS.2131 or Pelomonas_saccharophila_DSM_654__.RAST.CDS.2132

17. geranylgeranyltransferase, EC 2.5.1.32
   Prephytoene diphosphate <-> 15-cis-Phytoene + Diphosphate  (cytoplasm)
   Genes: Pelomonas_saccharophila_DSM_654__.RAST.CDS.2131 or Pelomonas_saccharophila_DSM_654__.RAST.CDS.2132

18. solanesyl-diphosphate:4-hydroxybenzoate nonaprenyltransferase
   4-hydroxybenzoate + all-trans-Nonaprenyl diphosphate; solanesyl diphosphate <-> Nonaprenyl-4-hydroxybenzoate + Diphosphate  (cytoplasm)
   Genes: Pelomonas_saccharophila_DSM_654__.RAST.CDS.1678

Genes: Pelomonas_saccharophila_DSM_654__.RAST.CDS.3023, Pelomonas_saccharophila_DSM_654__.RAST.CDS.3842, Pelomonas_saccharophila_DSM_654__.RAST.CDS.3711, Pelomonas_saccharophila_DSM_654__.RAST.CDS.2248, Pelomonas_saccharophila_DSM_654__.RAST.CDS.2132, Pelomonas_saccharophila_DSM_654__.RAST.CDS.2131, Pelomonas_saccharophila_DSM_654__.RAST.CDS.1947, Pelomonas_saccharophila_DSM_654__.RAST.CDS.3735, Pelomonas_saccharophila_DSM_654__.RAST.CDS.3549, Pelomonas_saccharophila_DSM_654__.RAST.CDS.3551, Pelomonas_saccharophila_DSM_654__.RAST.CDS.1678